# Carbohydrate metabolism > starch metabolism

Organism: Setaria viridis
Source: MapMan bin assignment (PLAZA 5.0)

Carbohydrate metabolism > starch metabolism > granule initiation (4):
- LOC117847859 (MAR-binding filament-like protein 1-1)
- LOC117855166 (uncharacterized LOC117855166)
- LOC117842869 (uncharacterized LOC117842869)
- LOC117836587 (protein FLOURY ENDOSPERM 6, chloroplastic)

Carbohydrate metabolism > starch metabolism > biosynthesis (26):
LOC117851816, LOC117841501, LOC117849939, LOC117848402, LOC117844562, LOC117862160, LOC117852202, LOC117860954, LOC117859765, LOC117838479, LOC117845430, LOC117838388, LOC117838981, LOC117853299, LOC117858285, LOC117852547, LOC117861210, LOC117854082, LOC117860441, LOC117837881, LOC117841479, LOC117845381, LOC117849859, LOC117863422, LOC117843611,
LOC117865615

Carbohydrate metabolism > starch metabolism > degradation (38):
LOC117846563, LOC117843901, LOC117846874, LOC117840170, Sevir.8G188700, LOC117838493, LOC117857569, LOC117862973, LOC117833190, LOC117861050, Sevir.1G146100, LOC117845412, LOC117859981, LOC117852322, LOC117857080, LOC117845141, LOC117852011, LOC117837162, LOC117837686, LOC117864367, LOC117843060, LOC117840865, LOC117837638, LOC117843022, Sevir.9G555400,
LOC117839280, LOC117844752, LOC117864094, LOC117841976, LOC117842592, LOC117858273, Sevir.4G161200, LOC117860330, LOC117855851, LOC117852289, LOC117852005, LOC117842970, LOC117860059

Identifier: 3.2
Parent bin: Carbohydrate metabolism
Child terms with annotated genes: Carbohydrate metabolism > starch metabolism > granule initiation (4); Carbohydrate metabolism > starch metabolism > biosynthesis (26); Carbohydrate metabolism > starch metabolism > degradation (38)
